A KEGG organism pathway
Organism: Nitratidesulfovibrio liaohensis (Prokaryotes > Bacteria > Thermodesulfobacteriota > Nitratidesulfovibrio)
The steps and any description are KEGG's general ones. This genome's genes are matched to them by orthology.
Only part of this genome's gene assignments is listed here.

[Genes]
  ligA (KPS_000570): DNA ligase (NAD+) [K01972; EC 6.5.1.2]
  dnaE (KPS_000152): DNA polymerase III subunit alpha [K02337; EC 2.7.7.7]
  KPS_002320: DNA polymerase III subunit beta [K02338; EC 2.7.7.7]
  KPS_003542: DNA polymerase III subunit delta [K02340; EC 2.7.7.7]
  KPS_002181: DNA polymerase III subunit delta' [K02341; EC 2.7.7.7]
  KPS_000419: DNA polymerase III subunit epsilon [K02342; EC 2.7.7.7]
  dnaX (KPS_002635): DNA polymerase III subunit gamma/tau [K02343; EC 2.7.7.7]
  mutS (KPS_000458): DNA mismatch repair protein MutS [K03555]
  mutL (KPS_001973): DNA mismatch repair protein MutL [K03572]
  xseA (KPS_000143): exodeoxyribonuclease VII large subunit [K03601; EC 3.1.11.6]
  KPS_000146: exodeoxyribonuclease VII small subunit [K03602; EC 3.1.11.6]
  KPS_002211: ATP-dependent DNA helicase UvrD/PcrA/SRS2 [K03657; EC 5.6.2.4]
  KPS_001279: DNA adenine methylase [K06223; EC 2.1.1.72]
  KPS_000616: DNA mismatch repair protein MutS2 [K07456]
  recJ (KPS_001403): single-stranded-DNA-specific exonuclease [K07462; EC 3.1.-.-]

Name of this pathway: Mismatch repair - Nitratidesulfovibrio liaohensis
KEGG pathway clih03430
Class: Genetic Information Processing > Replication and repair
